Omega-9 fatty acid synthesis
Rattus norvegicus pathway, WikiPathways WP4724
This pathway was inferred from Mus musculus pathway [WP4351_106337.gpml] with a 80.0% conversion rate.
Classified as: unsaturated fatty acid biosynthetic pathway; fatty acid elongation pathway; fatty acid metabolic pathway

This pathway is inspired by the Lipidmaps>Omega-9 and other fatty acids [1].
Omega-9 FAs (Fatty acids) are fats which can be obtained from diet, but also produced endogenously. These lipids are monounsaturated (indicating one double bonds in the lipid tail).The position of the double bond is counted from the tail end of the lipid chain.
This pathway also indicated saturated fats (without a double bond), such as stearic acid, arachidic acid etc.

How the pathway is wired (the order is not curated; it follows the arrows of the diagram):
1. Lauric acid leads to Myristic acid (catalysed by Fasn)
2. Myristic acid leads to Palmitic acid (catalysed by Fasn)
3. Palmitic acid leads to CoA(16:0) (catalysed by (Acsl1, Acsl3, Acsl4))
4. CoA(16:0) leads to CoA(16:1(9Z)) (catalysed by SCD5; Rhea 36932; PMID 15610069)
5. CoA(16:0) leads to CoA(18:0) (catalysed by Elovl6)
6. CoA(16:1(9Z)) leads to 16:1(9Z) (catalysed by Acot3 (Acot5-ps1))
7. CoA(18:0) leads to CoA(18:1(9Z)) (catalysed by Scd2; Rhea 19722)
8. CoA(18:0) leads to Stearic acid
9. CoA(18:0) leads to CoA(20:0) (catalysed by Elovl3)
10. CoA(18:1(9Z)) leads to CoA(18:2(6Z,9Z)) (catalysed by Fads2)
11. CoA(18:1(9Z)) leads to Oleic acid
12. CoA(18:1(9Z)) leads to CoA(20:1(11Z)) (catalysed by (Elovl2, Elovl5))
13. CoA(18:2(6Z,9Z)) leads to 18:2(6Z,9Z)
14. CoA(18:2(6Z,9Z)) leads to CoA(20:2(8Z,11Z)) (catalysed by (Elovl2, Elovl5))
15. CoA(20:2(8Z,11Z)) leads to CoA(20:3(5Z,8Z,11Z)) (catalysed by Fads1)
16. CoA(20:2(8Z,11Z)) leads to 20:2(8Z,11Z)
17. CoA(20:3(5Z,8Z,11Z)) leads to 20:3(5Z,8Z,11Z) (catalysed by Acot1)
18. CoA(20:1(11Z)) leads to CoA(22:1(13Z)) (catalysed by (Elovl2, Elovl5))
19. CoA(22:1(13Z)) leads to cis-erucic acid
20. CoA(22:1(13Z)) leads to CoA(24:1(15Z)) (catalysed by (Elovl2, Elovl5))
21. CoA(24:1(15Z)) leads to 24:1(15Z))
22. CoA(20:0) leads to Arachidic acid
23. CoA(20:0) leads to CoA(22:0) (catalysed by Elovl3)
24. CoA(22:0) leads to Behenic acid
25. CoA(22:0) leads to CoA(24:0) (catalysed by Elovl1)
26. CoA(24:0) leads to Lignoceric acid
27. CoA(24:0) leads to CoA(26:0) (catalysed by Elovl1)
28. CoA(26:0) leads to Cerotic acid

Members (14): Fads1, Acsl1, Fasn, Acsl3, Acsl4, Elovl2, Elovl5, Elovl6, Elovl3, Elovl1, Scd2, Fads2, Acot1, Acot5-ps1

Compounds: CoA(20:0) (LIPID MAPS LMFA07050329), Lauric acid (LIPID MAPS LMFA01010012), Myristic acid (LIPID MAPS LMFA01010014), CoA(16:0) (LIPID MAPS LMFA07050360), CoA(16:1(9Z)) (LIPID MAPS LMFA07050359), CoA(18:1(9Z)) (LIPID MAPS LMFA07050356), CoA(18:2(6Z,9Z)) (LIPID MAPS LMFA07050060), CoA(20:1(11Z)) (LIPID MAPS LMFA07050093), CoA(20:2(8Z,11Z)) (LIPID MAPS LMFA07050061), 18:2(6Z,9Z) (LIPID MAPS LMFA07050060), Stearic acid (LIPID MAPS LMFA01010018), 16:1(9Z) (LIPID MAPS LMFA01030056), CoA(18:0) (LIPID MAPS LMFA07050369), Palmitic acid (LIPID MAPS LMFA01010001), CoA(22:0) (LIPID MAPS LMFA07050289), CoA(24:0) (LIPID MAPS LMFA07050372), CoA(26:0) (LIPID MAPS LMFA07050327), Arachidic acid (LIPID MAPS LMFA01010020), Behenic acid (LIPID MAPS LMFA01010022), Lignoceric acid (LIPID MAPS LMFA01010024), Cerotic acid (LIPID MAPS LMFA01010026), CoA(22:1(13Z)) (LIPID MAPS LMFA07050318), CoA(24:1(15Z)) (LIPID MAPS LMFA07050098), 20:2(8Z,11Z) (LIPID MAPS LMFA01030377), CoA(20:3(5Z,8Z,11Z)) (LIPID MAPS LMFA07050062), 20:3(5Z,8Z,11Z) (LIPID MAPS LMFA01030381), Oleic acid (LIPID MAPS LMFA01030002), 24:1(15Z)) (LIPID MAPS LMFA01030377), cis-erucic acid (CAS 112-86-7)

Notes on components:
- SCD5: AKA SCD2, hSCD2. Soucre: [https://www.uniprot.org/uniprot/Q86SK9].
- SCD5: "highly expressed in brain" [PMID:22745828]; "most abundantly expressed in pancreas and brain" [PMID:15610069], "transcripts from adult and foetal tissues exhibit different sizes because of alternative splicing in the non-coding region, suggesting that hSCD2 (aka SCD5, red.) expression is developmentally regulated." [PMID:15610069]
- Scd2: "SCD catalyzes the insertion of a cis double bond at the delta-9 position into fatty acyl-CoA substrates including palmitoyl-CoA and stearoyl-CoA" Source:[https://www.uniprot.org/uniprot/O00767].
- Scd2: "predominantly expressed in liver" [PMID:15610069].
- 24:1(15Z)): AKA cis-selacholeic acid
- cis-erucic acid: AKA cis-selacholeic acid
Literature for components:
- SCD5: PMID 15907797
References:
- Dennis EA et al. (2010) A mouse macrophage lipidome. J Biol Chem. PMID 20923771
- Wang J et al. (2005) Characterization of HSCD5, a novel human stearoyl-CoA desaturase unique to primates. Biochem Biophys Res Commun. PMID 15907797
- Zhang S et al. (2005) Characterization of human SCD2, an oligomeric desaturase with improved stability and enzyme activity by cross-linking in intact cells. Biochem J. PMID 15610069